Hyaluronan biosynthesis in Glaucidium brasilianum

Class: Glycan biosynthesis. Proteins placed by automatic annotation (unreviewed entries).

Member: hyaluronan synthase (EC 2.4.1.212). Genes: Has2 (GLABRA_R09485, A0A7L0RKW2)
  [hyaluronan](n) + UDP-N-acetyl-alpha-D-glucosamine = N-acetyl-beta-D-glucosaminyl-(1->4)-[hyaluronan](n) + UDP + H(+) [RHEA:20465]
  N-acetyl-beta-D-glucosaminyl-(1->4)-[hyaluronan](n) + UDP-alpha-D-glucuronate = [hyaluronan](n+1) + UDP + H(+) [RHEA:12528]
